Carbohydrate-active enzymes of one genome, by CAZy family (locus or protein name [GenBank protein]).
Glycoside Hydrolases (GH) in 15 proteins; GlycosylTransferases (GT) in 39 proteins; Carbohydrate Esterases (CE) in 3 proteins; Carbohydrate-Binding Modules (CBM) in 5 proteins

GH3
  FYA54_09000 (NagZ) [QGE57314.1]
GH23
  FYA54_05890 [QGE56776.1]
  FYA54_01045 [QGE55910.1]
GH23+CBM50+CBM50
  FYA54_19555 [QGE59192.1]
GH31
  FYA54_18960 [QGE59088.1]
GH73
  FYA54_07615 (FlgJ) [QGE57075.1]
GH77
  FYA54_14795 (MalQ) [QGE58328.1]
GH102
  FYA54_21125 [QGE59482.1]
GH103
  FYA54_16170 [QGE58568.1]
  FYA54_15875 (MltB) [QGE58517.1]
GHnc
  FYA54_12230 [QGE57894.1]
  FYA54_20575 [QGE59382.1]
  FYA54_07940 (MltG) [QGE57133.1]
GT1
  FYA54_02465 [QGE56174.1]
GT2
  FYA54_11825 (PgaC) [QGE57826.1]
  FYA54_19490 [QGE59180.1]
  FYA54_18290 [QGE58966.1]
  FYA54_08705 [QGE57266.1]
  FYA54_15130 [QGE58388.1]
GT4
  FYA54_04045 [QGE56450.1]
  FYA54_08695 [QGE57264.1]
  FYA54_08725 [QGE57270.1]
  FYA54_21495 [QGE59550.1]
  FYA54_00785 [QGE55862.1]
  FYA54_01110 [QGE55923.1]
  FYA54_15110 [QGE58384.1]
  FYA54_04065 [QGE56454.1]
  FYA54_00465 [QGE55802.1]
  FYA54_00705 [QGE55848.1]
  FYA54_08710 [QGE57267.1]
  FYA54_00750 [QGE59741.1]
  FYA54_00770 [QGE55859.1]
  FYA54_04055 [QGE56452.1]
  FYA54_01005 [QGE55903.1]
  FYA54_04060 [QGE56453.1]
GT5
  FYA54_14755 (GlgA) [QGE58326.1]
GT9
  FYA54_08740 [QGE57273.1]
  FYA54_00810 (WaaC) [QGE55867.1]
GT19
  FYA54_07850 (LpxB) [QGE57118.1]
GT28
  FYA54_19090 (MurG) [QGE59113.1]
GT30
  FYA54_00815 [QGE55868.1]
GT51
  FYA54_00380 [QGE55786.1]
  FYA54_13165 (PbpC) [QGE58060.1]
  FYA54_20005 (MtgA) [QGE59275.1]
  FYA54_08310 [QGE57194.1]
GT104
  FYA54_12210 (EarP) [QGE57890.1]
GT119
  FYA54_19095 (FtsW) [QGE59114.1]
  FYA54_20640 (RodA) [QGE59394.1]
GT121
  FYA54_17670 [QGE58850.1]
GTnc
  FYA54_17675 [QGE58851.1]
  FYA54_00745 [QGE55855.1]
  FYA54_00680 [QGE55843.1]
CE4
  FYA54_03515 [QGE56358.1]
CE4+GH153
  FYA54_11830 (PgaB) [QGE57827.1]
CE11
  FYA54_19060 [QGE59107.1]
CBM48+GH13
  FYA54_14770 (GlgB) [QGE58327.1]
CBM50
  FYA54_15560 [QGE58459.1]
  FYA54_00115 [QGE55735.1]
  FYA54_02575 (LysM) [QGE56191.1]

The entry described above is Bordetella parapertussis H105.